Pathway: D-Amino acid metabolism - Bacillus pacificus
KEGG pathway bpac00470
Organism: Bacillus pacificus (Prokaryotes > Bacteria > Bacilli > Bacillus)
Derived from the reference map by orthology, which does not show that the pathway is active here.
Only part of this genome's gene assignments is listed here.
Class: Metabolism > Metabolism of other amino acids

Reactions:
  D-Ornithine <=> 5-Amino-2-oxopentanoic acid. D-Ornithine + 2-Oxo acid <=> 5-Amino-2-oxopentanoic acid + D-Amino acid (R02459, EC 2.6.1.21). Catalysed by D-alanine transaminase: LMD38_00715, dat (LMD38_15480).
  D-Arginine <=> 5-Guanidino-2-oxopentanoate. D-Arginine + 2-Oxo acid <=> 5-Guanidino-2-oxopentanoate + D-Amino acid (R02924, EC 2.6.1.21). Catalysed by D-alanine transaminase: LMD38_00715, dat.
  L-Arginine <=> D-Arginine (R00567, EC 5.1.1.10). Catalysed by amino-acid racemase: LMD38_03140, LMD38_15625.
  L-Alanine <=> D-Alanine (R00401, EC 5.1.1.1). Catalysed by alanine racemase: alr (LMD38_16125), alr (LMD38_24790).
  D-Alanine <=> Pyruvate. D-Alanine + 2-Oxoglutarate <=> Pyruvate + D-Glutamate (R01148, EC 2.6.1.21). Catalysed by D-alanine transaminase: LMD38_00715, dat.
  D-Alanine => D-Alanyl-D-alanine. ATP + 2 D-Alanine <=> ADP + Orthophosphate + D-Alanyl-D-alanine (R01150, EC 6.3.2.4). Catalysed by D-alanine-D-alanine ligase: ddlB (LMD38_14040), LMD38_24825.
  D-Alanine <=> Pyruvate. D-Amino acid + Pyruvate <=> 2-Oxo acid + D-Alanine (R01344, EC 2.6.1.21). Catalysed by D-alanine transaminase: LMD38_00715, dat.
  D-Alanine => O-D-Alanyl-poly(ribitol phosphate). ATP + D-Alanine + Poly(ribitol phosphate) <=> AMP + Diphosphate + O-D-Alanyl-poly(ribitol phosphate) (R02718, EC 6.1.1.13). Catalysed by D-alanine--poly(phosphoribitol) ligase subunit 1: dltA (LMD38_19485); D-alanine--poly(phosphoribitol) ligase subunit 2: dltC (LMD38_19495), dltC (LMD38_28465).
  L-Aspartate <=> D-Aspartate (R00491, EC 5.1.1.13). Catalysed by aspartate racemase: LMD38_13775, LMD38_24520.
  L-Glutamine <=> D-Glutamine (R00579, EC 5.1.1.10). Catalysed by amino-acid racemase: LMD38_03140, LMD38_15625.
  D-Glutamine => D-Glutamate. D-Glutamine + H2O <=> D-Glutamate + Ammonia (R01579, EC 3.5.1.2). Catalysed by glutaminase: glsA (LMD38_23650); phosphoribosylformylglycinamidine synthase subunit PurQ / glutaminase: purQ (LMD38_24435).
  D-Glutamate => UDP-N-acetylmuramoyl-L-alanyl-D-glutamate. ATP + UDP-N-acetylmuramoyl-L-alanine + D-Glutamate <=> ADP + Orthophosphate + UDP-N-acetylmuramoyl-L-alanyl-D-glutamate (R02783, EC 6.3.2.9). Catalysed by UDP-N-acetylmuramoylalanine--D-glutamate ligase: murD (LMD38_07565).
  N-Acetyl-D-glutamate <=> N-Acetyl-L-glutamate (R13097, EC 5.1.1.25). Catalysed by L-Ala-D/L-Glu epimerase / N-acetyl-D-glutamate racemase: LMD38_12835.
  L-Glutamate <=> D-Glutamate (R00260, EC 5.1.1.3). Catalysed by glutamate racemase: racE (LMD38_04575), racE (LMD38_21745).
  L-Serine <=> D-Serine (R00589, EC 5.1.1.10). Catalysed by amino-acid racemase: LMD38_03140, LMD38_15625.
  D-Serine <=> Pyruvate. D-Serine <=> Pyruvate + Ammonia (R00221, EC 4.3.1.18). Catalysed by D-serine dehydratase: dsdA (LMD38_17715).
  L-Ornithine <=> D-Ornithine (R00672, EC 5.1.1.10). Catalysed by amino-acid racemase: LMD38_03140, LMD38_15625.
  D-Phenylalanine <=> Phenylpyruvate. D-Phenylalanine + 2-Oxoglutarate <=> Phenylpyruvate + D-Glutamate (R01582, EC 2.6.1.21). Catalysed by D-alanine transaminase: LMD38_00715, dat.
  L-Cysteine <=> D-Cysteine (R00903, EC 5.1.1.10). Catalysed by amino-acid racemase: LMD38_03140, LMD38_15625.
  D-Cysteine => Pyruvate. D-Cysteine + H2O <=> Hydrogen sulfide + Ammonia + Pyruvate (R01874, EC 4.4.1.15). Catalysed by D-cysteine desulfhydrase: LMD38_10975.
  L-Proline <=> D-Proline (R01255, EC 5.1.1.4). Catalysed by proline racemase: LMD38_12915, LMD38_21500.
  LL-2,6-Diaminoheptanedioate <=> meso-2,6-Diaminoheptanedioate (R02735, EC 5.1.1.7). Catalysed by diaminopimelate epimerase: dapF (LMD38_02160).
  meso-2,6-Diaminoheptanedioate => L-Lysine. meso-2,6-Diaminoheptanedioate <=> L-Lysine + CO2 (R00451, EC 4.1.1.20). Catalysed by diaminopimelate decarboxylase: lysA (LMD38_19250).
  L-Lysine <=> D-Lysine (R00460, EC 5.1.1.10). Catalysed by amino-acid racemase: LMD38_03140, LMD38_15625.
  D-Lysine => 6-Amino-2-oxohexanoate. D-Lysine + 2-Oxo acid <=> 6-Amino-2-oxohexanoate + D-Amino acid (R02851, EC 2.6.1.21). Catalysed by D-alanine transaminase: LMD38_00715, dat.
